Clusters of the STRING functional association network
Organism: Pristionchus pacificus
Each line gives the genes, then the name.

WBGene00278715, WBGene00090958, WBGene00097914, WBGene00105007, WBGene00106561 -> Mixed, incl. Signaling by NOTCH1, and Oxysterol-binding protein
WBGene00272062, WBGene00272855, WBGene00273711, WBGene00273991, WBGene00274835, WBGene00274977, WBGene00276468, WBGene00276582, WBGene00277549, WBGene00278029, WBGene00277311, WBGene00277986, WBGene00280572, WBGene00279736, WBGene00280614, WBGene00280456, WBGene00280481, WBGene00281893, WBGene00284002, WBGene00284652, WBGene00089951, WBGene00090532, WBGene00096319, WBGene00096347, WBGene00098664, WBGene00099046, WBGene00101281, WBGene00104005, WBGene00104581, WBGene00109362, WBGene00109972, WBGene00111071, WBGene00111608, WBGene00118341 -> Mixed, incl. Calcium-dependent cysteine-type endopeptidase activity, and Regulation of cell killing
WBGene00272855, WBGene00273991, WBGene00274835, WBGene00276582, WBGene00277549, WBGene00278029, WBGene00277311, WBGene00277986, WBGene00280572, WBGene00280614, WBGene00280456, WBGene00280481, WBGene00281893, WBGene00089951, WBGene00090532, WBGene00096347, WBGene00098664, WBGene00099046, WBGene00101281, WBGene00104005, WBGene00104581, WBGene00109362, WBGene00109972, WBGene00111608 -> Mixed, incl. Calcium-dependent cysteine-type endopeptidase activity, and Regulation of cell killing
WBGene00272855, WBGene00274835, WBGene00276582, WBGene00277311, WBGene00280572, WBGene00280456, WBGene00280481, WBGene00281893, WBGene00089951, WBGene00090532, WBGene00096347, WBGene00098664, WBGene00101281, WBGene00104005, WBGene00104581, WBGene00109362, WBGene00109972, WBGene00111608 -> Mixed, incl. Calcium-dependent cysteine-type endopeptidase activity, and Actin interacting protein 3
WBGene00276582, WBGene00277311, WBGene00280481, WBGene00089951, WBGene00096347, WBGene00098664, WBGene00101281, WBGene00104005, WBGene00104581, WBGene00109362, WBGene00109972, WBGene00111608 -> Mixed, incl. Calpain-like thiol protease family., and Actin interacting protein 3
WBGene00280481, WBGene00089951, WBGene00104581, WBGene00109362, WBGene00109972 -> Calpain-like thiol protease family., and Stem cell differentiation
WBGene00276582, WBGene00277311, WBGene00098664, WBGene00104005, WBGene00111608 -> Calpain-like thiol protease family., and Actin interacting protein 3
WBGene00274977, WBGene00276468, WBGene00284002, WBGene00284652, WBGene00096319, WBGene00118341 -> Mixed, incl. Interleukin-7 signaling, and Follistatin-N-terminal domain-like
WBGene00203683, WBGene00272442, WBGene00273128, WBGene00274353, WBGene00275712, WBGene00276532, WBGene00277932, WBGene00277079, WBGene00278148, WBGene00278894, WBGene00278515, WBGene00279694, WBGene00280228, WBGene00280398, WBGene00281352, WBGene00280683, WBGene00281343, WBGene00281413, WBGene00281548, WBGene00281740, WBGene00281834, WBGene00281879, WBGene00090351, WBGene00091111, WBGene00094226, WBGene00094867, WBGene00098853, WBGene00099051, WBGene00099485, WBGene00101173, WBGene00101802, WBGene00103431, WBGene00103607, WBGene00104198, WBGene00104387, WBGene00105750, WBGene00106189, WBGene00106361, WBGene00107499, WBGene00107971, WBGene00112948, WBGene00113499, WBGene00113852, WBGene00115413, WBGene00115883, WBGene00116611, WBGene00116711, WBGene00117461, WBGene00118851 -> Mixed, incl. Endonuclease-reverse transcriptase , and Domain first found in C1r, C1s, uEGF, and bone morphogenetic protein.
WBGene00203683, WBGene00272442, WBGene00273128, WBGene00274353, WBGene00275712, WBGene00276532, WBGene00277079, WBGene00278894, WBGene00280228, WBGene00281352, WBGene00281343, WBGene00281413, WBGene00281548, WBGene00281834, WBGene00281879, WBGene00090351, WBGene00091111, WBGene00094226, WBGene00098853, WBGene00099051, WBGene00099485, WBGene00101173, WBGene00101802, WBGene00103431, WBGene00103607, WBGene00104198, WBGene00104387, WBGene00106189, WBGene00106361, WBGene00107499, WBGene00112948, WBGene00113499, WBGene00115413, WBGene00115883, WBGene00116611, WBGene00116711, WBGene00117461, WBGene00118851 -> Mixed, incl. Endonuclease-reverse transcriptase , and Ribonuclease T2 activity
WBGene00203683, WBGene00273128, WBGene00274353, WBGene00275712, WBGene00276532, WBGene00278894, WBGene00280228, WBGene00281352, WBGene00281343, WBGene00281413, WBGene00281834, WBGene00281879, WBGene00090351, WBGene00091111, WBGene00098853, WBGene00099051, WBGene00099485, WBGene00101173, WBGene00103431, WBGene00103607, WBGene00106189, WBGene00106361, WBGene00107499, WBGene00112948, WBGene00113499, WBGene00115883, WBGene00116711 -> Mixed, incl. Ribonuclease T2 activity, and Endonuclease-reverse transcriptase
WBGene00276532, WBGene00281352, WBGene00281413, WBGene00281834, WBGene00281879, WBGene00090351, WBGene00091111, WBGene00098853, WBGene00099051, WBGene00099485, WBGene00103431, WBGene00103607, WBGene00106189, WBGene00107499, WBGene00113499, WBGene00115883 -> Mixed, incl. Ribonuclease T2 activity, and Regulation of cell killing
WBGene00281352, WBGene00281413, WBGene00281879, WBGene00090351, WBGene00099051, WBGene00099485, WBGene00103607, WBGene00106189 -> Mixed, incl. Ribonuclease T2 activity, and Putative ephrin-receptor like
WBGene00281834, WBGene00098853, WBGene00103431, WBGene00113499, WBGene00115883 -> Mixed, incl. Low-density lipoprotein receptor domain class A, and Endonuclease-reverse transcriptase
WBGene00275712, WBGene00278894, WBGene00280228, WBGene00106361, WBGene00116711 -> Mixed, incl. Endonuclease/exonuclease/phosphatase, and Domain found in Notch and Lin-12
WBGene00272442, WBGene00104198, WBGene00104387, WBGene00115413, WBGene00117461 -> Mixed, incl. Galactoside-binding lectin, and Endonuclease-reverse transcriptase
WBGene00277932, WBGene00278148, WBGene00278515, WBGene00280683, WBGene00105750 -> Mixed, incl. Endonuclease-reverse transcriptase , and Von Willebrand factor (vWF) type A domain
WBGene00098567, WBGene00202610, WBGene00204542, WBGene00272040, WBGene00205743, WBGene00272409, WBGene00272779, WBGene00275747, WBGene00275504, WBGene00275645, WBGene00277792, WBGene00277802, WBGene00276789, WBGene00277913, WBGene00281126, WBGene00090094, WBGene00090450, WBGene00090921, WBGene00092356, WBGene00094694, WBGene00094695, WBGene00094747, WBGene00094897, WBGene00097114, WBGene00099817, WBGene00100588, WBGene00100866, WBGene00100919, WBGene00101375, WBGene00101959, WBGene00103235, WBGene00104342, WBGene00104375, WBGene00104753, WBGene00105328, WBGene00106287, WBGene00106946, WBGene00106992, WBGene00107441, WBGene00108266, WBGene00110847, WBGene00112449, WBGene00112902, WBGene00113100, WBGene00113195, WBGene00113540, WBGene00113643, WBGene00114659, WBGene00115116, WBGene00116876 -> Mixed, incl. RAB geranylgeranylation, and Exocyst
WBGene00098567, WBGene00202610, WBGene00204542, WBGene00272040, WBGene00272409, WBGene00272779, WBGene00275747, WBGene00275504, WBGene00275645, WBGene00277792, WBGene00277802, WBGene00276789, WBGene00277913, WBGene00281126, WBGene00090094, WBGene00090921, WBGene00092356, WBGene00094694, WBGene00094695, WBGene00094747, WBGene00097114, WBGene00100588, WBGene00100919, WBGene00101375, WBGene00101959, WBGene00103235, WBGene00104342, WBGene00104375, WBGene00105328, WBGene00106287, WBGene00106946, WBGene00106992, WBGene00107441, WBGene00108266, WBGene00110847, WBGene00112449, WBGene00112902, WBGene00113100, WBGene00113195, WBGene00113540, WBGene00113643, WBGene00114659, WBGene00115116, WBGene00116876 -> Mixed, incl. Rab subfamily of small GTPases, and Exocyst
WBGene00098567, WBGene00202610, WBGene00272040, WBGene00272409, WBGene00272779, WBGene00275747, WBGene00275645, WBGene00277792, WBGene00277802, WBGene00276789, WBGene00277913, WBGene00281126, WBGene00090094, WBGene00090921, WBGene00092356, WBGene00094695, WBGene00094747, WBGene00100588, WBGene00101375, WBGene00101959, WBGene00103235, WBGene00104342, WBGene00104375, WBGene00105328, WBGene00106287, WBGene00106946, WBGene00106992, WBGene00107441, WBGene00108266, WBGene00110847, WBGene00112449, WBGene00112902, WBGene00113100, WBGene00113195, WBGene00113540, WBGene00113643, WBGene00114659, WBGene00115116, WBGene00116876 -> Mixed, incl. Exocyst, and Rab subfamily of small GTPases
WBGene00272409, WBGene00272779, WBGene00275747, WBGene00275645, WBGene00277792, WBGene00277802, WBGene00276789, WBGene00277913, WBGene00281126, WBGene00090921, WBGene00092356, WBGene00094747, WBGene00100588, WBGene00101375, WBGene00101959, WBGene00103235, WBGene00104342, WBGene00104375, WBGene00105328, WBGene00107441, WBGene00108266, WBGene00110847, WBGene00112902, WBGene00113540, WBGene00113643, WBGene00114659 -> Mixed, incl. Exocyst, and Recycling endosome membrane
WBGene00272409, WBGene00275747, WBGene00277792, WBGene00276789, WBGene00281126, WBGene00090921, WBGene00092356, WBGene00101959, WBGene00104342, WBGene00104375, WBGene00108266, WBGene00112902 -> Exocyst, and Golgi to plasma membrane transport vesicle
WBGene00272409, WBGene00281126, WBGene00092356, WBGene00101959, WBGene00104375 -> Exocyst
WBGene00272779, WBGene00094747, WBGene00100588, WBGene00107441, WBGene00110847, WBGene00113540, WBGene00113643, WBGene00114659 -> Mixed, incl. ARF-like small GTPases, and Regulation of basement membrane organization
WBGene00098567, WBGene00202610, WBGene00272040, WBGene00090094, WBGene00094695, WBGene00106287, WBGene00106946, WBGene00106992, WBGene00112449, WBGene00113100, WBGene00113195, WBGene00115116, WBGene00116876 -> Rab subfamily of small GTPases, and Rab geranylgeranyltransferase activity
WBGene00098567, WBGene00202610, WBGene00090094, WBGene00094695, WBGene00106287, WBGene00115116, WBGene00116876 -> Mixed, incl. Rab geranylgeranyltransferase activity, and Receptor recycling
WBGene00205743, WBGene00090450, WBGene00094897, WBGene00099817, WBGene00100866, WBGene00104753 -> Mixed, incl. ANTH domain, and Autophagosome
WBGene00204740, WBGene00203549, WBGene00205296, WBGene00275362, WBGene00278072, WBGene00277030, WBGene00277014, WBGene00278339, WBGene00278695, WBGene00280352, WBGene00280335, WBGene00281694, WBGene00089796, WBGene00090172, WBGene00090430, WBGene00090497, WBGene00091142, WBGene00091385, WBGene00092860, WBGene00094210, WBGene00095293, WBGene00095985, WBGene00096431, WBGene00096764, WBGene00096939, WBGene00097485, WBGene00097957, WBGene00098110, WBGene00099842, WBGene00100874, WBGene00102177, WBGene00105492, WBGene00105630, WBGene00105848, WBGene00106877, WBGene00106980, WBGene00107126, WBGene00107582, WBGene00108356, WBGene00108361, WBGene00108388, WBGene00108581, WBGene00109145, WBGene00110451, WBGene00112256, WBGene00112295, WBGene00113564, WBGene00113750, WBGene00114514, WBGene00115595, WBGene00115928 -> Mixed, incl. RAC1 GTPase cycle, and Ras subfamily of RAS small GTPases
WBGene00204740, WBGene00203549, WBGene00205296, WBGene00275362, WBGene00278072, WBGene00277030, WBGene00277014, WBGene00278339, WBGene00280352, WBGene00280335, WBGene00089796, WBGene00090430, WBGene00090497, WBGene00091142, WBGene00091385, WBGene00092860, WBGene00094210, WBGene00095293, WBGene00095985, WBGene00096431, WBGene00096764, WBGene00096939, WBGene00097485, WBGene00097957, WBGene00098110, WBGene00099842, WBGene00100874, WBGene00102177, WBGene00105492, WBGene00105630, WBGene00106877, WBGene00106980, WBGene00107126, WBGene00107582, WBGene00108361, WBGene00108388, WBGene00108581, WBGene00109145, WBGene00110451, WBGene00112256, WBGene00112295, WBGene00113564, WBGene00113750, WBGene00114514, WBGene00115595, WBGene00115928 -> Mixed, incl. RAC1 GTPase cycle, and Ras subfamily of RAS small GTPases
WBGene00203549, WBGene00205296, WBGene00275362, WBGene00278072, WBGene00278339, WBGene00280352, WBGene00280335, WBGene00089796, WBGene00090497, WBGene00091142, WBGene00091385, WBGene00092860, WBGene00095293, WBGene00095985, WBGene00096431, WBGene00096764, WBGene00096939, WBGene00097485, WBGene00097957, WBGene00098110, WBGene00099842, WBGene00102177, WBGene00105492, WBGene00107126, WBGene00108361, WBGene00108388, WBGene00108581, WBGene00109145, WBGene00113564, WBGene00114514, WBGene00115928 -> Mixed, incl. VEGFA-VEGFR2 Pathway, and Rap1 signalling
WBGene00205296, WBGene00275362, WBGene00278072, WBGene00280352, WBGene00089796, WBGene00095293, WBGene00095985, WBGene00096431, WBGene00096764, WBGene00097485, WBGene00098110, WBGene00105492, WBGene00108361, WBGene00108581, WBGene00109145, WBGene00113564, WBGene00114514, WBGene00115928 -> Mixed, incl. RHOU GTPase cycle, and SCAR complex
WBGene00205296, WBGene00275362, WBGene00278072, WBGene00280352, WBGene00089796, WBGene00095293, WBGene00097485, WBGene00108361, WBGene00108581, WBGene00114514, WBGene00115928 -> Mixed, incl. RHOU GTPase cycle, and P21-Rho-binding domain
WBGene00275362, WBGene00278072, WBGene00280352, WBGene00089796, WBGene00097485, WBGene00115928 -> RHOU GTPase cycle
WBGene00095985, WBGene00096431, WBGene00096764, WBGene00098110, WBGene00105492, WBGene00109145, WBGene00113564 -> Mixed, incl. SCAR complex, and Proline-rich region binding
WBGene00203549, WBGene00278339, WBGene00280335, WBGene00090497, WBGene00091142, WBGene00091385, WBGene00092860, WBGene00096939, WBGene00097957, WBGene00102177, WBGene00107126, WBGene00108388 -> Ras subfamily of RAS small GTPases, and Rap1 signalling
WBGene00203549, WBGene00278339, WBGene00091142, WBGene00091385, WBGene00092860, WBGene00096939, WBGene00097957 -> Rap1 signalling, and Activation of RAS in B cells
WBGene00280335, WBGene00090497, WBGene00102177, WBGene00107126, WBGene00108388 -> ERBB signaling pathway, and Rap protein signal transduction
WBGene00090430, WBGene00105630, WBGene00106877, WBGene00106980, WBGene00107582, WBGene00110451, WBGene00115595 -> GTPase-activator protein for Rho-like GTPases, and GTPase-activator protein for Ras-like GTPases
WBGene00278695, WBGene00281694, WBGene00090172, WBGene00105848, WBGene00108356 -> Mixed, incl. Arfaptin-like domain, and Lipoprotein transport
WBGene00202780, WBGene00203963, WBGene00273307, WBGene00273714, WBGene00273298, WBGene00274703, WBGene00274172, WBGene00274999, WBGene00276253, WBGene00277704, WBGene00278163, WBGene00277856, WBGene00280474, WBGene00282231, WBGene00280394, WBGene00280701, WBGene00281551, WBGene00282768, WBGene00283108, WBGene00283117, WBGene00284697, WBGene00283773, WBGene00091132, WBGene00091284, WBGene00091326, WBGene00091656, WBGene00091750, WBGene00091908, WBGene00092481, WBGene00092650, WBGene00093663, WBGene00094279, WBGene00099259, WBGene00100684, WBGene00100973, WBGene00101157, WBGene00101260, WBGene00103688, WBGene00104090, WBGene00104201, WBGene00106477, WBGene00106892, WBGene00107295, WBGene00107563, WBGene00107831, WBGene00107985, WBGene00108651, WBGene00109030, WBGene00109418, WBGene00112403, WBGene00114515, WBGene00114930, WBGene00116936, WBGene00117179, WBGene00117399 -> Mixed, incl. Actin filament organization, and Formin Homology 2 Domain
